Organism: Tripterygium wilfordii
Source: MapMan bin assignment (PLAZA 5.0)

Genes assigned to this bin (2):
- TWI73G0601
- TWI09G1390

MapMan bin: Vesicle trafficking > post-Golgi trafficking > target membrane fusion > membrane fusion complexes > Qa-type SNARE components > SYP8-group component
Identifier: 22.3.5.1.1.5
Parent bin: Vesicle trafficking > post-Golgi trafficking > target membrane fusion > membrane fusion complexes > Qa-type SNARE components
